EMBL GEMs Ornithinimicrobium pekingense DSM 21552: Fatty Acid Metabolism
Organism: Ornithinimicrobium pekingense DSM 21552
3 reactions and 1 gene.
The model file names no subsystems; reactions are grouped by the subsystem or pathway that their identifiers have in BiGG, VMH, KEGG or MetaCyc, so a group may be only a fragment of its pathway.

1. Fatty acid synthase  n C140, EC 2.3.1.85
   Dodecanoate (n-C12:0) + 3 H+ + Malonyl-CoA + 2 NADPH => CO2 + CoA + H2O + 2 NADP+ + Tetradecanoate (n-C14:0)  (cytosol)
   Genes: WP_022920773.1

2. PLIPA1E160, EC 3.1.1.32
   H2O + Phosphatidylethanolamine (dihexadecanoyl, n-C16:0) => 2-Acyl-sn-glycero-3-phosphoethanolamine (n-C16:0) + H+ + Hexadecanoate (n-C16:0)  (cytosol)

3. PLIPA1E180, EC 3.1.1.32
   H2O + Phosphatidylethanolamine (dioctadecanoyl, n-C18:0) => 2-Acyl-sn-glycero-3-phosphoethanolamine (n-C18:0) + H+ + Octadecanoate (n-C18:0)  (cytosol)